Pyruvate metabolism in Streptomyces bingchenggensis BCW 1
Subsystem of EMBL GEMs Streptomyces bingchenggensis BCW 1, a genome-scale metabolic model of Streptomyces bingchenggensis BCW 1. It holds 12 reactions and 14 genes.
The model file names no subsystems; reactions are grouped by the subsystem or pathway that their identifiers have in BiGG, VMH, KEGG or MetaCyc, so a group may be only a fragment of its pathway.

1. Acetate kinase (ACKr), EC 2.7.2.15
   Acetate + ATP <=> Acetyl phosphate + ADP  (cytosol)
   Genes: WP_043490152.1

2. Phosphotransacetylase (PTAr), EC 2.3.1.8
   Acetyl-CoA + Phosphate <=> Acetyl phosphate + Coenzyme A  (cytosol)
   Genes: WP_014176327.1

3. Acetyl-CoA synthetase (ACS), EC 6.2.1.1
   Acetate + ATP + Coenzyme A => Acetyl-CoA + AMP + Diphosphate  (cytosol)
   Genes: WP_014174589.1 or WP_014178410.1

4. Acetaldehyde dehydrogenase (acetylating) (ACALD), EC 1.2.1.10
   Acetaldehyde + Coenzyme A + Nicotinamide adenine dinucleotide <=> Acetyl-CoA + H+ + Nicotinamide adenine dinucleotide - reduced  (cytosol)
   Genes: WP_014174134.1 or WP_014181650.1

5. Aldose reductase (acetol) (ALR3)
   Acetol + H+ + Nicotinamide adenine dinucleotide phosphate - reduced => (S)-Propane-1,2-diol + Nicotinamide adenine dinucleotide phosphate  (cytosol)

6. D-Lactaldehyde NAD+ oxidoreductase (glutathione-formylating) (LALDO)
   Reduced glutathione + D-Lactaldehyde + Nicotinamide adenine dinucleotide <=> H+ + (R)-S-Lactoylglutathione + Nicotinamide adenine dinucleotide - reduced  (cytosol)
   Genes: WP_014178859.1

7. L LACD (L_LACD)
   L-Lactate + 2 Ferricytochrome c => Pyruvate + 2 Ferrocytochrome c C42H53FeN8O6S2  (cytosol)
   Genes: WP_014177368.1

8. Pyruvate flavodoxin oxidoreductase (PFOR), EC 1.2.7.-, 1.2.7.1
   Coenzyme A + H+ + Pyruvate + Flavodoxin (oxidized) - obsolete => Acetyl-CoA + CO2 + Flavodoxin (reduced) - obsolete  (cytosol)
   Genes: WP_014180228.1 and WP_014181054.1

9. Pyruvate decarboxylase (PYRDC), EC 4.1.1.1
   H+ + Pyruvate => Acetaldehyde + CO2  (cytosol)
   Genes: WP_014178859.1

10. Alcohol dehydrogenase  reverse rxn  acetaldehyde   ethanol (ALCD2ir), EC 1.1.1.71
   Acetaldehyde + H+ + Nicotinamide adenine dinucleotide - reduced => Ethanol + Nicotinamide adenine dinucleotide  (cytosol)
   Genes: WP_043486237.1 or WP_043487593.1

11. Alcohol dehydrogenase (ethanol) (ALCD2x), EC 1.1.1.71
   Ethanol + Nicotinamide adenine dinucleotide <=> Acetaldehyde + H+ + Nicotinamide adenine dinucleotide - reduced  (cytosol)
   Genes: WP_014176714.1 or WP_014178859.1 or WP_043486237.1 or WP_043487593.1

12. Oxaloacetate decarboxylase (OAADC), EC 4.1.1.3
   H+ + Oxaloacetate => CO2 + Pyruvate  (cytosol)
   Genes: WP_043491842.1